Glycerophospholipid metabolism in Bradyrhizobium cajani

Class: Membrane lipid metabolism. Proteins placed by automatic annotation (unreviewed entries).

Member: glycerol-3-phosphate dehydrogenase [NAD(P)(+)] (EC 1.1.1.94); glycerol-3-phosphate dehydrogenase (NAD(+)) (EC 1.1.1.8). Genes: gpsA (GPL20_33540, A0A844TM88)
  sn-glycerol 3-phosphate + NAD(+) = dihydroxyacetone phosphate + NADH + H(+) [RHEA:11092]
  sn-glycerol 3-phosphate + NADP(+) = dihydroxyacetone phosphate + NADPH + H(+) [RHEA:11096]
